GMP biosynthesis in Weissella cibaria

Class: Purine metabolism. Proteins placed by automatic annotation (unreviewed entries).

Sub-pathway: GMP from XMP (L-Gln route)
Step 1 of 1: GMP synthase (glutamine-hydrolyzing) (EC 6.3.5.2). Genes: guaA (QX99_00072, A0A0D1JMT3)
  XMP + L-glutamine + ATP + H2O = GMP + L-glutamate + AMP + diphosphate + 2 H(+) [RHEA:11680]
